Butanoate metabolism - Algoriphagus halophilus
KEGG pathway ahap00650
Organism: Algoriphagus halophilus (Prokaryotes > Bacteria > Bacteroidota > Algoriphagus)
Projected from a reference pathway through KEGG orthologs, so not all of it need apply to this organism.
Only part of this genome's gene assignments is listed here.
Class: Metabolism > Carbohydrate metabolism

## Reactions
* Pyruvate => (S)-2-Acetolactate. (S)-2-Acetolactate + CO2 <=> 2 Pyruvate (R00226, EC 2.2.1.6). Catalysed by acetolactate synthase I/II/III large subunit: ilvB (V8V91_11540); acetolactate synthase I/III small subunit: ilvN (V8V91_11535).
* (S)-3-Hydroxybutanoyl-CoA <=> Acetoacetyl-CoA. (S)-3-Hydroxybutanoyl-CoA + NADP+ <=> Acetoacetyl-CoA + NADPH + H+ (R01976, EC 1.1.1.157). Catalysed by 3-hydroxybutyryl-CoA dehydrogenase: V8V91_02970.
